Fatty Acid Metabolism in Corynebacterium testudinoris DSM 44614
Subsystem of EMBL GEMs Corynebacterium testudinoris DSM 44614, a genome-scale metabolic model of Corynebacterium testudinoris DSM 44614. It holds 4 reactions and 1 gene.
The model file names no subsystems; reactions are grouped by the subsystem or pathway that their identifiers have in BiGG, VMH, KEGG or MetaCyc, so a group may be only a fragment of its pathway.

- H+ + NADPH + O2 + Palmitoyl-CoA (n-C16:0CoA) -> 2 H2O + Hexadecenoyl-CoA (n-C16:1CoA) + NADP+ in the cytosol. Palmitoyl CoA desaturase  n C160CoA   n C161CoA (EC 1.14.19.1), encoded by WP_047252510.1.
- ATP + 7 CoA + 6 FAD + 6 H2O + 6 NAD+ + Tetradecanoate (n-C14:0) -> 7 Acetyl-CoA + AMP + 6 FADH2 + 6 H+ + 6 NADH + Diphosphate in the cytosol. Fatty acid oxidation (tetradecanoate), no gene assigned.
- H2O + Phosphatidylethanolamine (dihexadecanoyl, n-C16:0) -> 2-Acyl-sn-glycero-3-phosphoethanolamine (n-C16:0) + H+ + Hexadecanoate (n-C16:0) in the cytosol. PLIPA1E160 (EC 3.1.1.32), no gene assigned.
- H2O + Phosphatidylethanolamine (dioctadecanoyl, n-C18:0) -> 2-Acyl-sn-glycero-3-phosphoethanolamine (n-C18:0) + H+ + Octadecanoate (n-C18:0) in the cytosol. PLIPA1E180 (EC 3.1.1.32), no gene assigned.